NADH dehydrogenase in Aequoribacter fuscus IMCC3088

Genome GCF_009910365.1 (Gammaproteobacteria); 2 of 15 orthologous groups present.

- NuoL, Membrane H+-translocase/NADH:ubiquinone oxidoreductase subunit 5 (chain L)/Multisubunit Na+/H+ antiporter, MnhA subunit (COG1009; EC 7.1.1.2): EYZ66_RS00485 (WP_040816830.1, 488 aa)
  a ubiquinone + NADH + 5 H(+)(in) = a ubiquinol + NAD(+) + 4 H(+)(out)
- NuoI, Formate hydrogenlyase subunit 6/NADH:ubiquinone oxidoreductase 23 kD subunit (chain I) (COG1143; EC 7.1.1.2): EYZ66_RS05570 (WP_040816989.1, 593 aa)
  a ubiquinone + NADH + 5 H(+)(in) = a ubiquinol + NAD(+) + 4 H(+)(out)
Not found in this genome: NuoB (COG0377), NuoD (COG0649), NuoK (COG0713), NuoA (COG0838), NuoJ (COG0839), NuoC (COG0852), NuoH (COG1005), NuoN (COG1007), NuoM (COG1008), NuoG (COG1034), NuoF (COG1894), NuoE (COG1905), NDUFA12 (COG3761)
